Phytohormones > auxin > transport > polar auxin transport > PIN transporter
Arabidopsis thaliana, MapMan bin assignment (Mercator4 X4, Ensembl Plants 39)

Identifier: 11.2.4.1.1
Parent bin: Phytohormones > auxin > transport > polar auxin transport

Genes assigned to this bin (6):
- PIN6 (Auxin efflux carrier family protein)
- PIN7 (Auxin efflux carrier family protein)
- PIN4 (Auxin efflux carrier family protein)
- PIN5 (Auxin efflux carrier family protein)
- PIN8 (Auxin efflux carrier family protein)
- EIR1 (Auxin efflux carrier family protein)
